Organism: Rattus norvegicus (translated from human by orthology)

Regulation collected from pathway and interaction resources:
1. Phosphorylation at Ser182 by Atr [HPRD, PhosphoSite, phosphoELM]

Target: Gins2
Identifier: D3ZSY6